A KEGG organism pathway
Organism: Nitratiruptor sp. SB155-2 (Prokaryotes > Bacteria > Campylobacterota > Nitratiruptor)
Genes are placed on KEGG's reference pathway by orthology. The organism may not use every step.

## Reactions
* L-Alanine <=> D-Alanine (R00401, EC 5.1.1.1). Catalysed by alanine racemase: NIS_0355.
* D-Alanine => D-Alanyl-D-alanine. ATP + 2 D-Alanine <=> ADP + Orthophosphate + D-Alanyl-D-alanine (R01150, EC 6.3.2.4). Catalysed by D-alanine-D-alanine ligase: ddlA (NIS_1097).
* D-Glutamine => D-Glutamate. D-Glutamine + H2O <=> D-Glutamate + Ammonia (R01579, EC 3.5.1.2). Catalysed by phosphoribosylformylglycinamidine synthase subunit PurQ / glutaminase: NIS_0872.
* D-Glutamate => UDP-N-acetylmuramoyl-L-alanyl-D-glutamate. ATP + UDP-N-acetylmuramoyl-L-alanine + D-Glutamate <=> ADP + Orthophosphate + UDP-N-acetylmuramoyl-L-alanyl-D-glutamate (R02783, EC 6.3.2.9). Catalysed by UDP-N-acetylmuramoylalanine--D-glutamate ligase: murD (NIS_0311).
* L-Glutamate <=> D-Glutamate (R00260, EC 5.1.1.3). Catalysed by glutamate racemase: NIS_1456.
* LL-2,6-Diaminoheptanedioate <=> meso-2,6-Diaminoheptanedioate (R02735, EC 5.1.1.7). Catalysed by diaminopimelate epimerase: dapF (NIS_0102).
* meso-2,6-Diaminoheptanedioate => L-Lysine. meso-2,6-Diaminoheptanedioate <=> L-Lysine + CO2 (R00451, EC 4.1.1.20). Catalysed by diaminopimelate decarboxylase: NIS_0387, NIS_0498.

This pathway is D-Amino acid metabolism - Nitratiruptor sp. SB155-2.
KEGG pathway nis00470
Class: Metabolism > Metabolism of other amino acids
